Organism: Heterorhabditis bacteriophora. Proteins placed by automatic annotation (unreviewed entries).

Other members. Genes: A0A1I7XKP2

Pathway: dTTP biosynthesis (pyrimidine metabolism) in Heterorhabditis bacteriophora.
